Organism: Galdieria sulphuraria
Source: MapMan bin assignment (Mercator4 X4, Ensembl Plants 39)

Genes assigned to this bin (2):
- Gasu_16380 (uncharacterized protein)
- Gasu_55790 (SAC3/GANP family protein)

MapMan bin: RNA processing > messenger ribonucleoprotein particle (mRNP) > mRNP export > TREX-2 mRNP trafficking complex > GANP/SAC3 scaffold component
Identifier: 16.9.1.2.1
Parent bin: RNA processing > messenger ribonucleoprotein particle (mRNP) > mRNP export > TREX-2 mRNP trafficking complex
